# maker-scaffold2389-snap-gene-0.32 targets (part 2 of 2)

Organism: Eragrostis tef
Source: PlantRegMap
Method: promoter scan with the factor's binding motif, no further support

Genes with the motif in their promoter, continued:
maker-scaffold8230-augustus-gene-0.12, snap_masked-scaffold4497-abinit-gene-0.6, maker-scaffold1832-augustus-gene-0.28, maker-scaffold6089-snap-gene-0.27, maker-scaffold6042-augustus-gene-1.47, maker-scaffold27-snap-gene-0.32, maker-scaffold2923-snap-gene-1.47, maker-scaffold8372-snap-gene-1.19, maker-scaffold94-augustus-gene-0.41, maker-scaffold4555-snap-gene-0.37, maker-scaffold499-augustus-gene-0.23, snap_masked-scaffold10960-abinit-gene-0.33, maker-scaffold1042-snap-gene-0.34, snap_masked-scaffold2616-abinit-gene-2.25, maker-scaffold3829-snap-gene-1.60, maker-scaffold9647-augustus-gene-0.23, snap_masked-scaffold1568-abinit-gene-1.14, maker-scaffold11835-augustus-gene-0.32, maker-scaffold462-augustus-gene-1.42, maker-scaffold474-augustus-gene-0.35, maker-scaffold4447-augustus-gene-0.18, maker-scaffold3682-snap-gene-0.33, maker-scaffold1092-augustus-gene-1.33, maker-scaffold586-snap-gene-0.41, maker-scaffold11989-augustus-gene-0.29,
snap_masked-scaffold3991-abinit-gene-0.4, augustus_masked-scaffold4452-abinit-gene-2.2, maker-scaffold10948-augustus-gene-0.26, snap_masked-scaffold2900-abinit-gene-1.4, maker-scaffold7340-snap-gene-0.12, augustus_masked-scaffold925-abinit-gene-2.10, maker-scaffold5524-snap-gene-0.31, maker-scaffold1328-augustus-gene-0.27, maker-scaffold11565-snap-gene-0.20, maker-scaffold6024-augustus-gene-0.22, maker-scaffold6912-snap-gene-0.34, maker-scaffold5477-augustus-gene-0.35, maker-scaffold4793-augustus-gene-0.18, snap_masked-scaffold2131-abinit-gene-0.13, maker-scaffold7493-snap-gene-0.13, snap_masked-scaffold6245-abinit-gene-1.11, maker-scaffold4120-snap-gene-0.5, maker-scaffold2267-augustus-gene-1.22, maker-scaffold466-augustus-gene-2.22, snap_masked-scaffold7707-abinit-gene-0.15, augustus_masked-scaffold2814-abinit-gene-0.6, maker-scaffold4892-snap-gene-1.34, maker-scaffold6035-snap-gene-0.9, maker-scaffold1595-augustus-gene-2.22, maker-scaffold610-snap-gene-3.49,
maker-scaffold1098-snap-gene-1.40, maker-scaffold222-snap-gene-0.12, maker-scaffold8075-snap-gene-0.18, maker-scaffold155-snap-gene-1.20, maker-scaffold10287-augustus-gene-0.37, maker-scaffold1231-augustus-gene-0.29, maker-scaffold2578-snap-gene-1.32, maker-scaffold4998-snap-gene-0.26, snap_masked-scaffold1359-abinit-gene-0.7, maker-scaffold1800-snap-gene-0.27, maker-scaffold589-augustus-gene-1.17, maker-scaffold10934-augustus-gene-0.6, augustus_masked-scaffold4904-abinit-gene-1.1, maker-scaffold5567-augustus-gene-0.33, snap_masked-scaffold2438-abinit-gene-2.13, augustus_masked-scaffold3400-abinit-gene-0.0, maker-scaffold2847-snap-gene-1.44, augustus_masked-scaffold1039-abinit-gene-3.5, maker-scaffold4321-augustus-gene-0.22, snap_masked-scaffold2116-abinit-gene-1.17, maker-scaffold1728-augustus-gene-0.39, maker-scaffold5349-snap-gene-0.20, maker-scaffold3771-augustus-gene-0.41, maker-scaffold2928-snap-gene-0.29, maker-scaffold105-snap-gene-0.36,
maker-scaffold1315-snap-gene-0.33, maker-scaffold5643-augustus-gene-0.25, maker-scaffold4161-snap-gene-0.17, maker-scaffold7249-snap-gene-0.31, maker-scaffold1727-augustus-gene-1.8, maker-scaffold6736-augustus-gene-0.21, maker-scaffold1946-snap-gene-1.70, maker-scaffold254-augustus-gene-2.25, maker-scaffold5387-augustus-gene-0.17, maker-scaffold9442-snap-gene-0.43, augustus_masked-scaffold9812-abinit-gene-0.1, maker-scaffold8379-snap-gene-0.12, maker-scaffold269-augustus-gene-1.26, maker-scaffold1298-snap-gene-0.24, maker-scaffold4987-augustus-gene-1.28, maker-scaffold269-snap-gene-0.48, augustus_masked-scaffold2400-abinit-gene-1.1, augustus_masked-scaffold15072-abinit-gene-0.3, maker-scaffold1471-snap-gene-0.25, maker-scaffold640-snap-gene-1.26, maker-scaffold1909-augustus-gene-0.22, maker-scaffold7488-snap-gene-0.26, augustus_masked-scaffold7636-abinit-gene-0.7, maker-scaffold2500-augustus-gene-0.31, maker-scaffold1954-augustus-gene-0.14,
maker-scaffold2021-snap-gene-1.40, maker-scaffold643-snap-gene-1.54, maker-scaffold4107-snap-gene-1.28, maker-scaffold7921-augustus-gene-0.27, snap_masked-scaffold263-abinit-gene-0.23, maker-scaffold357-augustus-gene-0.43, maker-scaffold2464-augustus-gene-0.29, maker-scaffold5350-augustus-gene-1.53, maker-scaffold6892-snap-gene-0.26, augustus_masked-scaffold1813-abinit-gene-0.4, snap_masked-scaffold787-abinit-gene-0.9, maker-scaffold432-snap-gene-0.39, maker-scaffold1356-augustus-gene-0.27, maker-scaffold3807-snap-gene-0.40, maker-scaffold3293-snap-gene-0.55, augustus_masked-scaffold10643-abinit-gene-0.2, maker-scaffold461-snap-gene-0.56, maker-scaffold7819-augustus-gene-0.36, maker-scaffold628-snap-gene-1.66, maker-scaffold1152-snap-gene-0.36, snap_masked-scaffold7899-abinit-gene-0.7, maker-scaffold7883-snap-gene-0.22, maker-scaffold1866-snap-gene-0.36, augustus_masked-scaffold13134-abinit-gene-0.0, maker-scaffold4022-snap-gene-0.27,
snap_masked-scaffold23-abinit-gene-0.22, maker-scaffold1253-augustus-gene-1.20, maker-scaffold14638-snap-gene-0.6, maker-scaffold2550-snap-gene-0.44, maker-scaffold2578-snap-gene-1.37, maker-scaffold4332-augustus-gene-0.41, maker-scaffold7284-augustus-gene-0.28, maker-scaffold7842-snap-gene-1.44, maker-scaffold1536-snap-gene-2.53, maker-scaffold558-snap-gene-0.24, maker-scaffold592-snap-gene-1.49, maker-scaffold109-snap-gene-0.34, maker-scaffold8652-augustus-gene-0.22, augustus_masked-scaffold446-abinit-gene-0.9, snap_masked-scaffold15117-abinit-gene-0.1, maker-scaffold7892-snap-gene-0.45, maker-scaffold4391-snap-gene-0.22, maker-scaffold13425-snap-gene-0.15, maker-scaffold4003-snap-gene-0.32, maker-scaffold5152-snap-gene-0.34, maker-scaffold62-snap-gene-0.46, maker-scaffold2855-snap-gene-0.45, maker-scaffold8538-snap-gene-0.26, maker-scaffold1834-snap-gene-0.53, maker-scaffold5975-augustus-gene-0.49,
maker-scaffold75-snap-gene-0.31, maker-scaffold19460-snap-gene-0.2, maker-scaffold20447-snap-gene-0.0, maker-scaffold8457-augustus-gene-0.26, maker-scaffold5061-snap-gene-0.35, maker-scaffold4508-augustus-gene-0.41, maker-scaffold5789-augustus-gene-0.28, maker-scaffold11778-augustus-gene-0.19, augustus_masked-scaffold3120-abinit-gene-0.1, augustus_masked-scaffold1823-abinit-gene-0.1, maker-scaffold1575-snap-gene-0.27, snap_masked-scaffold2018-abinit-gene-0.14, maker-scaffold698-snap-gene-1.17, maker-scaffold1800-snap-gene-0.24, maker-scaffold11535-augustus-gene-0.13, maker-scaffold146-snap-gene-0.38, maker-scaffold832-snap-gene-1.24, maker-scaffold2055-augustus-gene-0.37, maker-scaffold5315-snap-gene-0.31, maker-scaffold1942-snap-gene-0.30, snap_masked-scaffold11369-abinit-gene-0.2, augustus_masked-scaffold3780-abinit-gene-0.7, maker-scaffold10128-augustus-gene-0.25, maker-scaffold2574-augustus-gene-0.10, maker-scaffold4404-augustus-gene-0.24,
snap_masked-scaffold5256-abinit-gene-0.9, maker-scaffold1785-augustus-gene-0.23, maker-scaffold14882-snap-gene-0.2, maker-scaffold3228-augustus-gene-0.16, maker-scaffold51-augustus-gene-0.51, maker-scaffold5714-augustus-gene-0.22, maker-scaffold633-augustus-gene-2.21, snap_masked-scaffold4531-abinit-gene-0.18, maker-scaffold958-augustus-gene-0.37, maker-scaffold2714-snap-gene-1.40, maker-scaffold2790-snap-gene-1.38, snap_masked-scaffold217-abinit-gene-1.29, maker-scaffold816-snap-gene-0.42, maker-scaffold692-augustus-gene-0.32, maker-scaffold2444-augustus-gene-0.25, maker-scaffold9167-snap-gene-0.27, maker-scaffold1118-augustus-gene-0.34, maker-scaffold5695-augustus-gene-0.34, maker-scaffold9872-snap-gene-0.32, maker-scaffold8457-snap-gene-0.28, maker-scaffold5926-augustus-gene-0.32, maker-scaffold3102-augustus-gene-0.25, maker-scaffold7927-augustus-gene-0.18, maker-scaffold2125-augustus-gene-0.8, maker-scaffold3949-snap-gene-0.28,
maker-scaffold5311-snap-gene-0.33, maker-scaffold239-augustus-gene-0.20, maker-scaffold927-snap-gene-0.24, maker-scaffold2244-augustus-gene-1.51, maker-scaffold4525-augustus-gene-0.20, maker-scaffold181-augustus-gene-1.50, maker-scaffold1859-augustus-gene-1.39, augustus_masked-scaffold8624-abinit-gene-0.2, maker-scaffold2871-snap-gene-1.52, maker-scaffold5804-snap-gene-0.58, maker-scaffold6771-augustus-gene-0.40, maker-scaffold9910-augustus-gene-0.16, maker-scaffold1593-augustus-gene-0.39, maker-scaffold3113-augustus-gene-0.21, maker-scaffold1728-snap-gene-0.42, maker-scaffold1493-augustus-gene-0.33, maker-scaffold2242-snap-gene-0.32, maker-scaffold4070-augustus-gene-0.18, maker-scaffold6836-snap-gene-0.45, maker-scaffold5730-augustus-gene-0.34, snap_masked-scaffold1327-abinit-gene-5.17, maker-scaffold1935-augustus-gene-0.41, maker-scaffold9036-augustus-gene-0.15, maker-scaffold8077-augustus-gene-0.34, snap_masked-scaffold10630-abinit-gene-0.15,
augustus_masked-scaffold7431-abinit-gene-0.0, maker-scaffold4106-augustus-gene-1.42, maker-scaffold2986-snap-gene-0.35, snap_masked-scaffold2140-abinit-gene-0.10, maker-scaffold3550-snap-gene-0.31, maker-scaffold6969-snap-gene-0.39, maker-scaffold4009-augustus-gene-0.37, maker-scaffold1073-snap-gene-2.24, maker-scaffold5383-augustus-gene-0.36, maker-scaffold585-snap-gene-0.39, maker-scaffold9016-snap-gene-0.33, maker-scaffold2713-snap-gene-0.27, augustus_masked-scaffold481-abinit-gene-0.11, maker-scaffold4733-snap-gene-0.35, maker-scaffold12936-augustus-gene-0.8, maker-scaffold398-augustus-gene-1.59, maker-scaffold1477-snap-gene-0.27, maker-scaffold380-snap-gene-0.37, maker-scaffold2552-augustus-gene-0.34, maker-scaffold1003-snap-gene-1.40, maker-scaffold6947-snap-gene-1.9, maker-scaffold4729-snap-gene-1.10, maker-scaffold10090-snap-gene-0.14, maker-scaffold1490-snap-gene-1.51, maker-scaffold556-snap-gene-0.44,
augustus_masked-scaffold5854-abinit-gene-0.13, maker-scaffold6897-augustus-gene-1.13, maker-scaffold592-augustus-gene-1.33, maker-scaffold11828-augustus-gene-0.27, maker-scaffold4154-snap-gene-0.14, maker-scaffold11768-snap-gene-0.10, maker-scaffold1098-augustus-gene-0.23, maker-scaffold3459-snap-gene-0.20, snap_masked-scaffold6146-abinit-gene-0.14, augustus_masked-scaffold3062-abinit-gene-0.0, maker-scaffold1419-snap-gene-0.37, maker-scaffold5567-augustus-gene-1.49, maker-scaffold4566-snap-gene-0.38, snap_masked-scaffold1449-abinit-gene-0.4, maker-scaffold4139-snap-gene-0.34, maker-scaffold5731-augustus-gene-0.42, maker-scaffold2788-augustus-gene-0.32, maker-scaffold10960-snap-gene-0.47, augustus_masked-scaffold5830-abinit-gene-1.4, maker-scaffold1127-snap-gene-0.39, augustus_masked-scaffold2950-abinit-gene-0.3, maker-scaffold7541-augustus-gene-0.13, maker-scaffold5807-augustus-gene-1.15, maker-scaffold6081-snap-gene-1.32, maker-scaffold5889-augustus-gene-1.10,
maker-scaffold2227-snap-gene-1.46, maker-scaffold14931-snap-gene-0.22, maker-scaffold1587-snap-gene-0.34, maker-scaffold7075-snap-gene-0.29, maker-scaffold4116-snap-gene-0.37, maker-scaffold1083-augustus-gene-1.42, maker-scaffold468-augustus-gene-1.22, augustus_masked-scaffold5675-abinit-gene-1.3, maker-scaffold8087-snap-gene-0.29, maker-scaffold1345-augustus-gene-0.47, maker-scaffold3494-augustus-gene-0.18, maker-scaffold6146-augustus-gene-0.24, maker-scaffold1577-augustus-gene-1.36, maker-scaffold468-snap-gene-1.23, maker-scaffold3078-augustus-gene-1.25, maker-scaffold366-augustus-gene-1.45, maker-scaffold1536-augustus-gene-2.43, maker-scaffold9955-augustus-gene-0.22, augustus_masked-scaffold3550-abinit-gene-3.1, augustus_masked-scaffold3095-abinit-gene-1.4, augustus_masked-scaffold2583-abinit-gene-1.6, maker-scaffold1104-snap-gene-0.53, maker-scaffold4163-augustus-gene-1.30, snap_masked-scaffold7351-abinit-gene-0.7, maker-scaffold1825-snap-gene-1.25,
augustus_masked-scaffold22024-abinit-gene-0.0, maker-scaffold643-augustus-gene-2.37, maker-scaffold521-augustus-gene-0.24, maker-scaffold1614-snap-gene-2.23, augustus_masked-scaffold156-abinit-gene-0.4, augustus_masked-scaffold4829-abinit-gene-0.17, maker-scaffold157-snap-gene-1.18, maker-scaffold632-snap-gene-0.56, maker-scaffold1899-augustus-gene-1.28, maker-scaffold9069-augustus-gene-0.23, maker-scaffold5643-augustus-gene-1.27, maker-scaffold4838-augustus-gene-0.26, maker-scaffold7842-snap-gene-0.29, maker-scaffold3858-augustus-gene-1.19, maker-scaffold9240-augustus-gene-0.24, maker-scaffold3280-snap-gene-0.42, maker-scaffold1154-snap-gene-0.31, maker-scaffold4703-augustus-gene-1.48, maker-scaffold1344-snap-gene-1.50, maker-scaffold5357-augustus-gene-0.37, maker-scaffold9768-augustus-gene-0.33, maker-scaffold5832-snap-gene-0.25, maker-scaffold2386-snap-gene-1.37, maker-scaffold3775-augustus-gene-0.25, maker-scaffold8735-snap-gene-0.9,
maker-scaffold1658-augustus-gene-0.45, maker-scaffold7953-snap-gene-0.35, snap_masked-scaffold1942-abinit-gene-1.27, maker-scaffold6709-snap-gene-0.18, maker-scaffold2348-snap-gene-0.21, augustus_masked-scaffold1407-abinit-gene-3.0, maker-scaffold1905-snap-gene-0.51, maker-scaffold7505-augustus-gene-0.31, maker-scaffold15-snap-gene-0.47, maker-scaffold5973-snap-gene-1.18, maker-scaffold149-augustus-gene-0.30, maker-scaffold1597-augustus-gene-1.35, maker-scaffold5383-augustus-gene-0.37, maker-scaffold11981-augustus-gene-0.11, maker-scaffold346-augustus-gene-0.20, maker-scaffold1504-augustus-gene-0.32, maker-scaffold3004-augustus-gene-1.23, augustus_masked-scaffold8973-abinit-gene-0.0, maker-scaffold3405-augustus-gene-1.28, maker-scaffold1906-augustus-gene-2.44, maker-scaffold5975-augustus-gene-0.51, augustus_masked-C8464397-abinit-gene-0.0, maker-scaffold3313-snap-gene-0.27, maker-scaffold16352-snap-gene-0.0, maker-scaffold7669-augustus-gene-0.16,
maker-scaffold1850-snap-gene-0.50, maker-scaffold8886-snap-gene-0.25, augustus_masked-scaffold13697-abinit-gene-0.0, maker-scaffold8438-augustus-gene-1.30, maker-scaffold2026-augustus-gene-1.26, maker-scaffold64-augustus-gene-0.17, maker-scaffold5890-augustus-gene-0.4, maker-scaffold430-snap-gene-0.47, maker-scaffold2481-augustus-gene-1.15, maker-scaffold433-augustus-gene-2.60, augustus_masked-scaffold1344-abinit-gene-0.8, maker-scaffold5682-snap-gene-0.55, maker-scaffold6703-augustus-gene-0.8, maker-scaffold2169-augustus-gene-1.26, maker-scaffold5210-snap-gene-1.13, maker-scaffold5445-augustus-gene-0.28, augustus_masked-scaffold14689-abinit-gene-0.3, snap_masked-scaffold2841-abinit-gene-0.20, maker-scaffold1363-snap-gene-0.48, maker-scaffold9013-augustus-gene-1.37, maker-scaffold1391-augustus-gene-1.25, maker-scaffold3096-augustus-gene-0.27, maker-scaffold907-augustus-gene-1.36, maker-scaffold6884-augustus-gene-0.39, augustus_masked-scaffold10511-abinit-gene-0.2,
maker-scaffold588-snap-gene-0.35, maker-scaffold12508-snap-gene-0.8, maker-scaffold7773-snap-gene-0.34, augustus_masked-scaffold7114-abinit-gene-0.6, maker-scaffold2045-snap-gene-0.49, augustus_masked-scaffold3007-abinit-gene-0.3, maker-scaffold2223-augustus-gene-0.19, maker-scaffold2038-snap-gene-0.30, snap_masked-scaffold1068-abinit-gene-2.31, maker-scaffold7707-snap-gene-1.35, maker-scaffold3455-augustus-gene-0.33, augustus_masked-scaffold9647-abinit-gene-0.3, maker-scaffold11768-snap-gene-0.11, maker-scaffold7768-snap-gene-0.11, maker-scaffold4557-snap-gene-1.34, maker-scaffold8077-snap-gene-0.35, maker-scaffold1949-augustus-gene-0.21, augustus_masked-scaffold3091-abinit-gene-3.4, maker-scaffold1555-augustus-gene-0.12, maker-scaffold2436-snap-gene-0.26, maker-scaffold6042-snap-gene-1.68, maker-scaffold22-augustus-gene-1.18, maker-scaffold520-augustus-gene-3.32, maker-scaffold9442-augustus-gene-0.35, maker-scaffold7591-augustus-gene-1.37,
maker-scaffold530-augustus-gene-0.13, maker-scaffold7545-snap-gene-1.9, maker-scaffold2097-augustus-gene-0.22, maker-scaffold5884-snap-gene-0.31, maker-scaffold4660-augustus-gene-0.17, maker-scaffold3803-augustus-gene-0.27, maker-scaffold219-augustus-gene-1.33, snap_masked-scaffold256-abinit-gene-1.22, maker-scaffold8553-snap-gene-0.26, maker-scaffold4151-augustus-gene-1.18, maker-scaffold2788-snap-gene-0.45, maker-scaffold14863-snap-gene-0.31, maker-scaffold895-augustus-gene-1.57, maker-scaffold2136-augustus-gene-0.30, maker-scaffold5601-augustus-gene-2.36, augustus_masked-scaffold3266-abinit-gene-2.1, augustus_masked-scaffold7858-abinit-gene-0.1, maker-scaffold2003-augustus-gene-2.35, maker-scaffold262-snap-gene-0.26, maker-scaffold653-augustus-gene-0.29, maker-scaffold830-augustus-gene-0.30, maker-scaffold370-augustus-gene-2.36, snap_masked-scaffold356-abinit-gene-1.14, maker-scaffold1756-augustus-gene-0.44, snap_masked-scaffold2933-abinit-gene-0.20,
maker-scaffold3108-snap-gene-0.40, maker-scaffold10865-augustus-gene-0.46, snap_masked-scaffold15924-abinit-gene-0.7, maker-scaffold7725-snap-gene-0.0, augustus_masked-scaffold1346-abinit-gene-1.0, maker-scaffold5160-augustus-gene-0.38, maker-scaffold1946-snap-gene-0.48, maker-scaffold529-augustus-gene-0.30, maker-scaffold2167-snap-gene-0.30, maker-scaffold4414-snap-gene-0.45, maker-scaffold5369-snap-gene-1.33, maker-scaffold9863-augustus-gene-0.23, augustus_masked-scaffold2909-abinit-gene-1.2, maker-scaffold3737-snap-gene-1.14, maker-scaffold11728-augustus-gene-0.4, maker-scaffold280-snap-gene-1.36, snap_masked-scaffold803-abinit-gene-1.32, augustus_masked-scaffold4628-abinit-gene-0.16, maker-scaffold4779-augustus-gene-1.42, maker-scaffold640-augustus-gene-0.26, maker-scaffold3211-augustus-gene-0.27, maker-scaffold10575-augustus-gene-0.6, snap_masked-scaffold990-abinit-gene-0.22, maker-scaffold1330-snap-gene-0.23, maker-scaffold10871-snap-gene-0.4,
maker-scaffold4337-snap-gene-0.46, maker-scaffold100-snap-gene-0.47, maker-scaffold6654-augustus-gene-0.24, snap_masked-scaffold11867-abinit-gene-0.7, maker-scaffold4428-snap-gene-0.37, maker-scaffold3116-snap-gene-1.65, maker-scaffold958-snap-gene-0.47, maker-scaffold5347-snap-gene-1.22, maker-scaffold1824-snap-gene-0.51, maker-scaffold10791-augustus-gene-0.30, maker-scaffold8330-augustus-gene-0.5, maker-scaffold1582-augustus-gene-0.13, snap_masked-scaffold610-abinit-gene-2.38, maker-scaffold282-augustus-gene-1.33, maker-scaffold1104-augustus-gene-1.36, maker-scaffold3714-snap-gene-0.25, maker-scaffold5816-augustus-gene-1.20, augustus_masked-scaffold1894-abinit-gene-0.7, maker-scaffold12356-snap-gene-0.14, snap_masked-scaffold630-abinit-gene-2.24, maker-scaffold561-snap-gene-1.54
